DTTP biosynthesis in Sphaerisporangium rubeum

Class: Pyrimidine metabolism. Proteins placed by automatic annotation (unreviewed entries).

Member: thymidylate synthase (FAD) (EC 2.1.1.148). Genes: thyX (BJ992_003448, A0A7X0M781)
  dUMP + (6R)-5,10-methylene-5,6,7,8-tetrahydrofolate + NADPH + H(+) = dTMP + (6S)-5,6,7,8-tetrahydrofolate + NADP(+) [RHEA:29043]
